# Chromatin organisation > post-translational histone modification > histone arginine methylation > TDRD3-TOP3B methyl-arginine reader complex > topoisomerase component TOP3b

Organism: Cucumis sativus L.
Source: MapMan bin assignment (PLAZA 5.0)

Genes assigned to this bin (1):
- CsaV3_3G015890

Identifier: 12.3.4.3.2
Parent bin: Chromatin organisation > post-translational histone modification > histone arginine methylation > TDRD3-TOP3B methyl-arginine reader complex
